One subsystem of Hypericibacter-adhaerens (paromita98/RECONSTRUCTION-OF-GENOME-SCALE-METABOLIC-MODEL), a genome-scale metabolic model of Hypericibacter adhaerens: 5 reactions.

reaction | equation | compartment | EC | gene rule | PMID
alpha-D-Glucose 1-phosphate 1,6-phosphomutase | Glucose-1-phosphate ⇌ D-glucose-6-phosphate | cytosol | 5.4.2.2, 2.7.5.1 | - | -
D-Ribose 1,5-phosphomutase | Ribose 1-phosphate ⇌ ribose-5-phosphate | cytosol | 5.4.2.2, 2.7.5.1 | - | -
alpha-D-Hexose 1-phosphate 1,6-phosphomutase | alpha-D-Hexose 1-phosphate ⇌ alpha-D-Hexose 6-phosphate | cytosol | 5.4.2.2, 2.7.5.1 | - | -
alpha-D-glucose 1,6-phosphomutase | Glucose-1-phosphate ⇌ beta-D-Glucose 6-phosphate | cytosol | 5.4.2.2, 2.7.5.1 | - | -
D-Ribose 1,5-phosphomutase | Ribose 1-phosphate ⇌ alpha-D-Ribose 5-phosphate | cytosol | 5.4.2.2, 2.7.5.1 | - | -

Subsystem: starch degradation III